# Protein biosynthesis > ribosome biogenesis > small ribosomal subunit (SSU) > SSU proteome > component RPS27

Organism: Durio zibethinus
Source: MapMan bin assignment (PLAZA 5.0)

Genes assigned to this bin (6):
Duzib106G1543, Duzib177G0585, Duzib128G2012, Duzib138G1268, Duzib138G0028, Duzib187G0372

Identifier: 17.1.3.1.28
Parent bin: Protein biosynthesis > ribosome biogenesis > small ribosomal subunit (SSU) > SSU proteome
